Organism: Massilia glaciei. Proteins placed by automatic annotation (unreviewed entries).

Other members. Genes: C7C56_000430 (A0A2U2I7K9)

Pathway: nitrate reduction (assimilation) (nitrogen metabolism) in Massilia glaciei.
